Glutathione biosynthesis in Galemys pyrenaicus

Class: Sulfur metabolism. Proteins placed by automatic annotation (unreviewed entries).

Sub-pathway: glutathione from L-cysteine and L-glutamate
Step 1 of 2: glutamate--cysteine ligase (EC 6.3.2.2). Genes: J0S82_011093 (A0A8J6A147)
  L-cysteine + L-glutamate + ATP = gamma-L-glutamyl-L-cysteine + ADP + phosphate + H(+) [RHEA:13285]
Step 2 of 2: glutathione synthase (EC 6.3.2.3). Genes: J0S82_020506 (A0A8J6AGF0)
  gamma-L-glutamyl-L-cysteine + glycine + ATP = glutathione + ADP + phosphate + H(+) [RHEA:13557]
  gamma-L-glutamyl-(2S)-2-aminobutanoate + glycine + ATP = ophthalmate + ADP + phosphate + H(+) [RHEA:72075]

Not placed at a step:
Other members. Genes: J0S82_017848 (A0A8J6DIS4)
